# Toluene degradation - Pantoea sp. At-9b
KEGG pathway pao00623
Organism: Pantoea sp. At-9b (Prokaryotes > Bacteria > Enterobacteria > Pantoea)
Derived from the reference map by orthology, which does not show that the pathway is active here.
Class: Metabolism > Xenobiotics biodegradation and metabolism

[Reactions]
  3-Chloro-2-methyldienelactone => 3-Chloro-2-methylmaleylacetate. 3-Chloro-2-methyldienelactone + H2O <=> 3-Chloro-2-methylmaleylacetate (R09220, EC 3.1.1.45). Catalysed by carboxymethylenebutenolidase: Pat9b_0178.
  2-Chloro-5-methyl-cis-dienelactone => 2-Chloro-5-methylmaleylacetate. 2-Chloro-5-methyl-cis-dienelactone + H2O <=> 2-Chloro-5-methylmaleylacetate (R09222, EC 3.1.1.45). Catalysed by carboxymethylenebutenolidase: Pat9b_0178.
